# Lipid metabolism > glycerolipid biosynthesis > phosphatidylethanolamine > mitochondrial phosphatidylserine decarboxylation pathway > membrane juxtaposition-dependent route > MICOS complex

Organism: Avicennia marina
Source: MapMan bin assignment (PLAZA 5.0)

Lipid metabolism > glycerolipid biosynthesis > phosphatidylethanolamine > mitochondrial phosphatidylserine decarboxylation pathway > membrane juxtaposition-dependent route > MICOS complex > component Mic60 (2):
MSTRG.23325, MSTRG.2547

Lipid metabolism > glycerolipid biosynthesis > phosphatidylethanolamine > mitochondrial phosphatidylserine decarboxylation pathway > membrane juxtaposition-dependent route > MICOS complex > component DGS1 (1):
MSTRG.12421

Identifier: 5.2.4.3.2.1
Parent bin: Lipid metabolism > glycerolipid biosynthesis > phosphatidylethanolamine > mitochondrial phosphatidylserine decarboxylation pathway > membrane juxtaposition-dependent route
Child terms with annotated genes: Lipid metabolism > glycerolipid biosynthesis > phosphatidylethanolamine > mitochondrial phosphatidylserine decarboxylation pathway > membrane juxtaposition-dependent route > MICOS complex > component Mic60 (2); Lipid metabolism > glycerolipid biosynthesis > phosphatidylethanolamine > mitochondrial phosphatidylserine decarboxylation pathway > membrane juxtaposition-dependent route > MICOS complex > component DGS1 (1)
